L-lysine biosynthesis via DAP pathway in Kordia algicida OT-1

Class: Amino-acid biosynthesis. Proteins placed by automatic annotation (unreviewed entries).

Sub-pathway: (S)-tetrahydrodipicolinate from L-aspartate
Step 1 of 4: aspartate kinase (EC 2.7.2.4). Genes: KAOT1_15047 (A9DLD8)
  L-aspartate + ATP = 4-phospho-L-aspartate + ADP [RHEA:23776]
Step 1 of 4: aspartate kinase (EC 2.7.2.4); homoserine dehydrogenase (EC 1.1.1.3). Genes: KAOT1_12827 (A9DJH2), KAOT1_09306 (A9E3R4)
  L-aspartate + ATP = 4-phospho-L-aspartate + ADP [RHEA:23776]
  L-homoserine + NAD(+) = L-aspartate 4-semialdehyde + NADH + H(+) [RHEA:15757]
  L-homoserine + NADP(+) = L-aspartate 4-semialdehyde + NADPH + H(+) [RHEA:15761]
Step 2 of 4: aspartate-semialdehyde dehydrogenase (EC 1.2.1.11). Genes: asd (KAOT1_16248, A9DR27)
  L-aspartate 4-semialdehyde + phosphate + NADP(+) = 4-phospho-L-aspartate + NADPH + H(+) [RHEA:24284]
Step 3 of 4: 4-hydroxy-tetrahydrodipicolinate synthase (EC 4.3.3.7). Genes: dapA (KAOT1_09866, A9ECC1)
  L-aspartate 4-semialdehyde + pyruvate = (2S,4S)-4-hydroxy-2,3,4,5-tetrahydrodipicolinate + H2O + H(+) [RHEA:34171]
Step 4 of 4: 4-hydroxy-tetrahydrodipicolinate reductase (EC 1.17.1.8). Genes: dapB (KAOT1_10261, A9EAW0)
  (S)-2,3,4,5-tetrahydrodipicolinate + NAD(+) + H2O = (2S,4S)-4-hydroxy-2,3,4,5-tetrahydrodipicolinate + NADH + H(+) [RHEA:35323]
  (S)-2,3,4,5-tetrahydrodipicolinate + NADP(+) + H2O = (2S,4S)-4-hydroxy-2,3,4,5-tetrahydrodipicolinate + NADPH + H(+) [RHEA:35331]

Sub-pathway: DL-2,6-diaminopimelate from LL-2,6-diaminopimelate
Step 1 of 1: diaminopimelate epimerase (EC 5.1.1.7). Genes: dapF (KAOT1_08473, A9DYX0)
  (2S,6S)-2,6-diaminopimelate = meso-2,6-diaminopimelate [RHEA:15393]
